Amino acid metabolism > biosynthesis > aspartate family > aspartate-derived amino acids > threonine
Eragrostis curvula, MapMan bin assignment (PLAZA 5.0)

Identifier: 4.1.2.2.7
Parent bin: Amino acid metabolism > biosynthesis > aspartate family > aspartate-derived amino acids
Child terms with annotated genes: Amino acid metabolism > biosynthesis > aspartate family > aspartate-derived amino acids > threonine > threonine synthase (2)

Amino acid metabolism > biosynthesis > aspartate family > aspartate-derived amino acids > threonine > threonine synthase (2):
EJB05_17330, EJB05_36582
